# Pathways of neurodegeneration - multiple diseases - Ochotona princeps (American pika) (part 1 of 2)
KEGG pathway opi05022
Organism: Ochotona princeps (American pika) (Eukaryotes > Animals > Mammals > Lagomorpha)
Genes are placed on KEGG's reference pathway by orthology. The organism may not use every step.
Class: Human Diseases > Neurodegenerative disease

Interactions and regulation (reference wiring, genes placed by orthology)
Key: -> activation, -| inhibition, => induced expression, =| repressed expression, --- binding, -+- dissociation, ..> indirect effect, -/- lost interaction, ... state change.
Protein --- RPS27A/101519104 [RP-S27Ae]/101535232 [RP-S27Ae]
PRNP -| the complex of PSMA6 group (PSMA6, PSMA2, PSMA4, PSMA8, PSMA7, PSMA5, PSMA1, PSMA3, PSMB6, PSMB7, PSMB3, PSMB2, PSMB5, PSMB1, PSMB4, 101518095 [PSMA4]) + PSMC1 group (PSMC1, PSMC4, PSMC6, PSMC3, PSMC5, PSMD2, PSMD1, PSMD3, PSMD9, PSMD12, PSMD11, PSMD6, PSMD7, PSMD13, PSMD4, PSMD14, PSMD8, ADRM1, SEM1, 101535756 [PSMC4], 101530323 [PSMD1], 101523268 [PSMD7], 101522128 [SHFM1], 101527416 [SHFM1])
SOD1 -| the complex of PSMA6 group + PSMC1 group
SNCA -| the complex of PSMA6 group + PSMC1 group
Amyloid beta protein 40/Amyloid beta protein 42 -| the complex of PSMA6 group + PSMC1 group
TARDBP -> PSMA6 group (indirect effect)
Amyloid beta protein 40/Amyloid beta protein 42 -> CHRM1/CHRM3/CHRM5; GRIN1 group (GRIN1, GRIN2A, GRIN2B, GRIN2C, GRIN2D)
Amyloid beta protein 40/Amyloid beta protein 42 -> GRM5 (indirect effect)
CHRM1/CHRM3/CHRM5 -> 101517012 [GNAQ]
101517012 [GNAQ] -> PLCB3 group (PLCB3, PLCB1, PLCB4, PLCB2, PLCG1)
PLCB3 group -> Diacylglycerol; D-myo-Inositol 1,4,5-trisphosphate
Diacylglycerol -> PRKCA/PRKCB/PRKCG
PRKCA/PRKCB/PRKCG -| TRPC3
D-myo-Inositol 1,4,5-trisphosphate -> ITPR1/ITPR2/ITPR3
GRM5 -> 101517012 [GNAQ]
Acetylcholine -> CHRM1/CHRM3/CHRM5
SPTBN2 -| GRM1 (phosphorylation)
GRM1 -> 101517012 [GNAQ]
UBE2L3/UBE2L6/101521096 [UBE2L3] --- RPS27A/101519104 [RP-S27Ae]/101535232 [RP-S27Ae]
PRNP -> GRIN1 group (indirect effect)
DLG4 -> GRIN1 group
PSEN2 -> ITPR1/ITPR2/ITPR3; RYR1/RYR2/RYR3
VAPB -| ATF6
ATF6 => DDIT3; HSPA5; XBP1
UBA1/UBA7 --- RPS27A/101519104 [RP-S27Ae]/101535232 [RP-S27Ae]
L-Glutamate -> GRM5; GRIN1 group; GRIA1 group (GRIA1, GRIA2, GRIA3, GRIA4)
PDYN -> GRIN1 group
PRKN -> PLCB3 group
ATXN2L/ATXN2/ATXN3 -> ITPR1/ITPR2/ITPR3
Calcium cation -> CALM1 group (CALM1, CALM3, CALML4, CALM2, CALML5, CALML3)
CALM1 group -> PPP3CC group (PPP3CC, PPP3CB, PPP3CA, PPP3R1, PPP3R2)
PPP3CC group -> BAD (dephosphorylation)
BAD -> 101519014 [CYC] group (101519014 [CYC], 101526617 [CYC], 101527226 [CYC], 105941493 [CYC], 105941968 [CYC]) (indirect effect)
101519014 [CYC] group -> CASP9
CASP9 -> CASP3
SOD1 -| HSPA5
HSPA5 -| ATF6; ERN1; EIF2AK3
ERN1 -> XBP1; TRAF2
TRAF2 -> MAP3K5
MAP3K5 -> MAP2K7
MAP2K7 -> MAPK8/MAPK9/MAPK10 (phosphorylation)
XBP1 => DDIT3
EIF2AK3 -> EIF2S1
EIF2S1 -> ATF4
ATF4 => DDIT3
SNCA -| HSPA5
MAP3K10 -> MAP2K7 (phosphorylation)
Amyloid beta protein 40/Amyloid beta protein 42 -> CACNA1B group (CACNA1B, CACNA1C, CACNA1D, CACNA1F, CACNA1S); CHRNA7; FAS
FAS -> FADD
FADD -> CASP8
CASP8 -> BID
BID -> BAX; BAK1
PRNP -| CACNA1B group
STX1A -| CACNA1B group
PRNP -| HSPA5
Rotenone -| ND1 group (ND1, ND2, ND3, ND4, ND4L, ND5, ND6, NDUFV1, NDUFV2, NDUFA1, NDUFA2, NDUFA3, COXFA4, COXFA4L2, NDUFA5, NDUFA6, NDUFA7, NDUFA8, NDUFA9, NDUFA10, NDUFAB1, NDUFA11, NDUFA12, NDUFA13, NDUFB1, NDUFB2, NDUFB3, NDUFB4, NDUFB5, NDUFB6, NDUFB8, NDUFB9, NDUFB10, NDUFB11, NDUFS1, NDUFS2, NDUFS3, NDUFS4, NDUFS5, NDUFS6, NDUFS7, NDUFS8, NDUFC1, NDUFC2, 101536286 [NDUFA4], 105942600 [NDUFA5], 101516919 [NDUFAB1], 101522908 [NDUFAB1], 105941651 [NDUFB1])
FASLG -> FAS
1-Methyl-4-phenylpyridinium -| ND1 group
PINK1 -| ND1 group
SNCA -| ND1 group
TARDBP -| ND1 group
LRRK2 -> 101519014 [CYC] group (indirect effect)
the complex of HIP1 + IFT57/101522786 [IFT57] + CASP8 -> CASP3
Maneb -| CYTB group (CYTB, 101520130 [UQCRFS1], 101530924 [UQCRFS1], 101524542 [CYC1], 101520891 [QCR1], 101526896 [QCR2], 101525568 [QCR6], 101517708 [QCR7], 101525514 [QCR8], 101519452 [QCR9], 101533286 [QCR10])
SOD1 -| VDAC1; TOMM40L/TOMM40
SOD1 -> Superoxide/Hydrogen peroxide (indirect effect)
Amyloid beta protein 40/Amyloid beta protein 42 -| COX3 group (COX3, COX1, COX2, COX7A2L, 101526158 [COX4], 101530187 [COX4], 101529724 [COX5A], 101535381 [COX5B], 101519777 [COX6A], 101522576 [COX6A], 101531621 [COX6B], 105942350 [COX6B], 101523181 [COX6C], 101519096 [COX7A], 101521399 [COX7A], 101523277 [COX7A], 101524628 [COX7A], 101524631 [COX7A], 101528179 [COX7A], 101529489 [COX7A], 101517779 [COX7B], 101519995 [COX7B], 101529981 [COX7B], 101533664 [COX7B], 101535821 [COX7B], 101526542 [COX7C], 101535108 [COX7C], 105941765 [COX7C], 101522590 [COX8], 101536307 [COX8])
BCL2 -| VDAC1
HTRA2 -| 101519014 [CYC] group
TRAP1 -| 101519014 [CYC] group
APAF1 -> CASP9
PINK1 -/- PRKN
PRKN -/- MFN1/MFN2
Amyloid beta protein 40/Amyloid beta protein 42 -> PPID
Amyloid beta protein 40/Amyloid beta protein 42 -| HSD17B10
HSD17B10 -> VDAC1 group (VDAC1, SLC25A31, SLC25A5, SLC25A4, PPIF, VDAC2, VDAC3, 101523520 [SLC25A4S], 101518154 [VDAC2])
VDAC1 group -> 101519014 [CYC] group (indirect effect)
PPID -> VDAC1 group
PARK7 -/- BCL2L1
BCL2L1 -/- BAX
BAX -> 101519014 [CYC] group (indirect effect)
PRKN -/- BAX
TNF -> TNFRSF1A/TNFRSF1B
TNFRSF1A/TNFRSF1B -> DAXX
DAXX -> MAP3K5
MAP3K5 -> MAP2K3; MAP2K6 (phosphorylation)
MAP2K3 -> MAPK11 group (MAPK11, MAPK12, MAPK14, MAPK13) (phosphorylation)
MAP2K6 -> MAPK11 group (phosphorylation)
OPTN -/- MAP1LC3C/MAP1LC3A/MAP1LC3B
NEFL -| KIF5B group (KIF5B, KIF5C, KIF5A, KLC4, KLC1, KLC3, KLC2)
the complex of TBK1 + TANK -> SMCR8 (phosphorylation)
the complex of TBK1 + TANK -/- SQSTM1
SQSTM1 -/- MAP1LC3C/MAP1LC3A/MAP1LC3B
RAB1A -/- C9orf72
C9orf72 -/- the complex of ULK1/ULK2 + ATG13 + ATG101
the complex of ULK1/ULK2 + ATG13 + ATG101 -> the complex of BECN2/BECN1 + PIK3R4 (phosphorylation)
AMBRA1 -> BECN2/BECN1 (phosphorylation)
ATXN3 -/- BECN2/BECN1
ALS2 -/- RAB5A
ALS2 --- RAC1/101527518 [RAC1]
NEFM -| KIF5B group
NEFH -| KIF5B group
MTOR -| ULK1/ULK2
ATG101 -> RB1CC1 (phosphorylation)
the complex of BECN2/BECN1 + PIK3R4 + NRBF2 + PIK3C3 + ATG14 -> 1-Phosphatidyl-1D-myo-inositol 3-phosphate
1-Phosphatidyl-1D-myo-inositol 3-phosphate -> WIPI1/WIPI2; ZFYVE1
ATG2B/ATG2A --- WIPI1/WIPI2
Calcium cation -> PPP3CC group; CAPN1/CAPN2
CAPN1/CAPN2 -> CDK5R1
PPP3CC group -> GSK3B
GSK3B -> MAPT (phosphorylation)
MAPT -| TUBA8 group (TUBA8, TUBAL3, TUBA4A, 101516885 [TUBA], 101520486 [TUBA], 101529344 [TUBA], 101531192 [TUBA], 101533567 [TUBA]); TUBB4A group (TUBB4A, TUBB6, TUBB2A, TUBB4B, TUBB1, TUBB, TUBB3, 101517767 [TUBB])
CALM1 group -> CAMK2B group (CAMK2B, CAMK2D, CAMK2G, CAMK2A)
CAMK2B group -> MAPT (phosphorylation)
CDK5R1 -> MAPT (phosphorylation)
PRNP -> GSK3B; CSNK2A1/CSNK2A2/CSNK2B
CSNK2A1/CSNK2A2/CSNK2B -| KIF5B group (phosphorylation)
GSK3B -| KIF5B group (phosphorylation)
MAPK8/MAPK9/MAPK10 -| KIF5B group (phosphorylation)
FZD7 group (FZD7, FZD1, FZD2, FZD3, FZD4, FZD8, FZD5, FZD6, FZD9, FZD10) -> DVL2/DVL1/DVL3
DVL2/DVL1/DVL3 -| GSK3B
GSK3B -| CTNNB1 (phosphorylation)
CDK5 -> MAPT (phosphorylation)
SOD1 -| DNAH3 group (DNAH3, DNAH17, DNAH6, DNAH1, DNAH10, DNAH8, DNAH7, DNAH12, DNAH2, DNAH9, DNAH14, DNAH11, DNAH5, DNALI1, DNAI1, DNAI2, DNAL1, DNAL4)
Amyloid beta protein 40/Amyloid beta protein 42 -> AGER
Amyloid beta protein 40/Amyloid beta protein 42 -> DKK4/DKK2/DKK1 (indirect effect)
DKK4/DKK2/DKK1 -| WNT1 group (WNT1, WNT2, WNT2B, WNT3, WNT3A, WNT4, WNT5A, WNT5B, WNT6, WNT7A, WNT7B, WNT8B, WNT8A, WNT9B, WNT9A, WNT10A, WNT10B, WNT11, WNT16)
WNT1 group -> the complex of LRP5/LRP6 + FZD7 group
AGER -> HRAS/KRAS/NRAS; NOX1/CYBB/NOX4
NOX1/CYBB/NOX4 -> Superoxide
Superoxide -> RELA/NFKB1
RELA/NFKB1 => NOS2; PTGS2; TNF; IL6; IL1A/IL1B; CSF1
HRAS/KRAS/NRAS -> ARAF/BRAF/RAF1
ARAF/BRAF/RAF1 -> MAP2K1/MAP2K2/105942099 [MAP2K2] (phosphorylation)
MAP2K1/MAP2K2/105942099 [MAP2K2] -> MAPK3/101525427 [ERK] (phosphorylation)
[Protein]-N(epsilon)-(carboxymethyl)lysine/[Protein]-N(epsilon)-(carboxyethyl)lysine/[Protein]-pyrraline -> AGER

Genes
WNT2 (101519545): protein Wnt-2 [K00182]
WNT2B (101535993): protein Wnt-2b [K00182]
SDHA (101533139): succinate dehydrogenase [ubiquinone] flavoprotein subunit, mitochondrial isoform X1 [K00234; EC 1.3.5.1]
SDHB (101521494): succinate dehydrogenase [ubiquinone] iron-sulfur subunit, mitochondrial isoform X1 [K00235; EC 1.3.5.1]
101526415: LOW QUALITY PROTEIN: succinate dehydrogenase [ubiquinone] iron-sulfur subunit, mitochondrial-like [K00235; EC 1.3.5.1]
SDHC (101517745): succinate dehydrogenase cytochrome b560 subunit, mitochondrial isoform X1 [K00236]
SDHD (101518296): succinate dehydrogenase [ubiquinone] cytochrome b small subunit, mitochondrial isoform X1 [K00237]
WNT3 (101519718): proto-oncogene Wnt-3 [K00312]
WNT3A (101531097): protein Wnt-3a [K00312]
WNT4 (101532229): protein Wnt-4 [K00408]
101520130: cytochrome b-c1 complex subunit Rieske, mitochondrial [K00411; EC 7.1.1.8]
101530924: LOW QUALITY PROTEIN: cytochrome b-c1 complex subunit Rieske, mitochondrial-like [K00411; EC 7.1.1.8]
CYTB (2717279): cytochrome b [K00412]
101524542: ubiquinol-cytochrome c reductase cytochrome c1 subunit [K00413]
101520891: cytochrome b-c1 complex subunit 1, mitochondrial [K00414]
101526896: cytochrome b-c1 complex subunit 2, mitochondrial [K00415]
101525568: ubiquinol-cytochrome c reductase subunit 6 [K00416]
101517708: ubiquinol-cytochrome c reductase subunit 7 [K00417]
101525514: ubiquinol-cytochrome c reductase subunit 8 [K00418]
101519452: ubiquinol-cytochrome c reductase subunit 9 [K00419]
101533286: ubiquinol-cytochrome c reductase subunit 10 [K00420]
GPX1 (101516005): glutathione peroxidase 1 isoform X1 [K00432; EC 1.11.1.9]
GPX8 (101522041): probable glutathione peroxidase 8 isoform X1 [K00432; EC 1.11.1.9]
GPX7 (101524413): glutathione peroxidase 7 [K00432; EC 1.11.1.9]
GPX2 (101525265): glutathione peroxidase 2 [K00432; EC 1.11.1.9]
101526525: glutathione peroxidase 6 [K00432; EC 1.11.1.9]
GPX3 (101533823): glutathione peroxidase 3 isoform X1 [K00432; EC 1.11.1.9]
WNT5A (101526139): protein Wnt-5a [K00444]
WNT5B (101533147): protein Wnt-5b [K00444]
WNT6 (101518428): protein Wnt-6 [K00445]
WNT7A (101525411): protein Wnt-7a isoform X1 [K00572]
WNT7B (101527317): protein Wnt-7b isoform X1 [K00572]
WNT8B (101530831): protein Wnt-8b [K00714]
WNT8A (101535038): protein Wnt-8a [K00714]
PIK3C3 (101532025): phosphatidylinositol 3-kinase catalytic subunit type 3 [K00914; EC 2.7.1.137]
WNT9B (101519468): protein Wnt-9b [K01064]
WNT9A (101535462): protein Wnt-9a [K01064]
PLCG1 (101520175): 1-phosphatidylinositol 4,5-bisphosphate phosphodiesterase gamma-1 isoform X1 [K01116; EC 3.1.4.11]
WNT10A (101518185): protein Wnt-10a [K01357]
WNT10B (101526780): protein Wnt-10b [K01357]
CAPN1 (101533134): calpain-1 catalytic subunit [K01367; EC 3.4.22.52]
WNT11 (101530628): protein Wnt-11 isoform X1 [K01384]
WNT16 (101521646): protein Wnt-16 [K01558]
APAF1 (101517311): LOW QUALITY PROTEIN: apoptotic protease-activating factor 1 [K02084]
APC2 (101516222): adenomatous polyposis coli protein 2 [K02085]
APC (101526321): adenomatous polyposis coli protein [K02085]
CDK5 (101519803): cyclin-dependent-like kinase 5 isoform X1 [K02090; EC 2.7.11.22]
CTNNB1 (101528934): catenin beta-1 isoform X1 [K02105]
ATP8 (2717273): ATP synthase F0 subunit 8 [K02125]
ATP6 (2717272): ATP synthase F0 subunit 6 [K02126]
ATP5PB (101516574): ATP synthase F(0) complex subunit B1, mitochondrial [K02127]
ATP5MC3 (101525871): ATP synthase F(0) complex subunit C3, mitochondrial [K02128]
ATP5MC2 (101530685): ATP synthase F(0) complex subunit C2, mitochondrial [K02128]
ATP5MC1 (101534974): ATP synthase F(0) complex subunit C1, mitochondrial [K02128]
118760177: ATP synthase F(0) complex subunit C1, mitochondrial-like [K02128]
ATP5PF (101520104): ATP synthase-coupling factor 6, mitochondrial [K02131]
ATP5F1A (101533393): ATP synthase subunit alpha, mitochondrial isoform X1 [K02132]
ATP5F1B (101523449): ATP synthase subunit beta, mitochondrial [K02133; EC 7.1.2.2]
ATP5F1D (101535571): ATP synthase subunit delta, mitochondrial [K02134]
ATP5F1E (101526564): ATP synthase subunit epsilon, mitochondrial [K02135]
ATP5F1C (101532542): ATP synthase subunit gamma, mitochondrial isoform X1 [K02136]
ATP5PO (101528978): ATP synthase subunit O, mitochondrial [K02137]
ATP5PD (101534009): ATP synthase subunit d, mitochondrial isoform X2 [K02138]
AXIN1 (101533051): axin-1 isoform X1 [K02157]
BAD (101534340): bcl2-associated agonist of cell death [K02158]
BAX (101517703): apoptosis regulator BAX [K02159]
BCL2 (101517543): apoptosis regulator Bcl-2 [K02161]
DKK4 (101525215): dickkopf-related protein 4 [K02165]
DKK2 (101526353): dickkopf-related protein 2 [K02165]
DKK1 (101526471): dickkopf-related protein 1 [K02165]
CALM1 (101516106): calmodulin-1 isoform X1 [K02183]
CALM3 (101516467): calmodulin-3 [K02183]
CALML4 (101519171): calmodulin-like protein 4 [K02183]
CALM2 (101522293): calmodulin-2 isoform X1 [K02183]
CALML5 (101529054): calmodulin-like protein 5 [K02183]
CALML3 (101529298): calmodulin-like protein 3 [K02183]
CASP3 (101531640): caspase-3 isoform X1 [K02187; EC 3.4.22.56]
FZD2 (101520542): frizzled-2 [K02235]
COX1 (2717275): cytochrome c oxidase subunit I [K02256; EC 7.1.1.9]
COX2 (2717276): cytochrome c oxidase subunit II [K02261]
COX3 (2717277): cytochrome c oxidase subunit III [K02262]
101526158: cytochrome c oxidase subunit 4 [K02263]
101530187: cytochrome c oxidase subunit 4 [K02263]
101529724: cytochrome c oxidase subunit 5a [K02264]
101535381: cytochrome c oxidase subunit 5b [K02265]
101519777: cytochrome c oxidase subunit 6a [K02266]
101522576: cytochrome c oxidase subunit 6a [K02266]
101531621: cytochrome c oxidase subunit 6b [K02267]
105942350: cytochrome c oxidase subunit 6b [K02267]
101523181: cytochrome c oxidase subunit 6c [K02268]
101519096: cytochrome c oxidase subunit 7a [K02270]
101521399: cytochrome c oxidase subunit 7a [K02270]
101523277: cytochrome c oxidase subunit 7a [K02270]
101524628: cytochrome c oxidase subunit 7a [K02270]
101524631: cytochrome c oxidase subunit 7a [K02270]
101528179: cytochrome c oxidase subunit 7a [K02270]
101529489: cytochrome c oxidase subunit 7a [K02270]
COX7A2L (101536738): cytochrome c oxidase subunit 7a [K02270]
101517779: cytochrome c oxidase subunit 7b [K02271]
101519995: cytochrome c oxidase subunit 7b [K02271]
101529981: cytochrome c oxidase subunit 7b [K02271]
101533664: cytochrome c oxidase subunit 7b [K02271]
101535821: cytochrome c oxidase subunit 7b [K02271]
101526542: cytochrome c oxidase subunit 7c [K02272]
101535108: cytochrome c oxidase subunit 7c [K02272]
105941765: cytochrome c oxidase subunit 7c [K02272]
101522590: cytochrome c oxidase subunit 8 [K02273]
101536307: cytochrome c oxidase subunit 8 [K02273]
DAXX (101535624): death domain-associated protein 6 isoform X1 [K02308]
FZD3 (101528374): frizzled-3 [K02329]
DVL2 (101516456): segment polarity protein dishevelled homolog DVL-2 isoform X1 [K02353]
DVL1 (101522688): segment polarity protein dishevelled homolog DVL-1 [K02353]
DVL3 (101528918): segment polarity protein dishevelled homolog DVL-3 isoform X1 [K02353]
FZD4 (101518239): frizzled-4 [K02354]
FADD (101521668): FAS-associated death domain protein [K02373]
FZD8 (101517741): frizzled-8 [K02375]
FZD5 (101532093): frizzled-5 [K02375]
FZD6 (101524151): frizzled-6 [K02376]
FZD7 (101519819): frizzled-7 [K02432]
FZD1 (101528861): frizzled-1 [K02432]
NFKB1 (101531611): LOW QUALITY PROTEIN: nuclear factor NF-kappa-B p105 subunit [K02580]
PRKCA (101523549): protein kinase C alpha type [K02677; EC 2.7.11.13]
PSMA1 (101519213): proteasome subunit alpha type-1 [K02725; EC 3.4.25.1]
PSMA2 (101521385): proteasome subunit alpha type-2 [K02726; EC 3.4.25.1]
PSMA3 (101520053): proteasome subunit alpha type-3 isoform X1 [K02727; EC 3.4.25.1]
101518095: proteasome subunit alpha type-4-like [K02728; EC 3.4.25.1]
PSMA4 (101529481): proteasome subunit alpha type-4 [K02728; EC 3.4.25.1]
PSMA5 (101527124): proteasome subunit alpha type-5 [K02729; EC 3.4.25.1]
PSMA6 (101536178): proteasome subunit alpha type-6 [K02730; EC 3.4.25.1]
PSMA8 (101523176): proteasome subunit alpha-type 8 isoform X2 [K02731; EC 3.4.25.1]
PSMA7 (101532208): proteasome subunit alpha type-7 [K02731; EC 3.4.25.1]
PSMB1 (101523805): proteasome subunit beta type-1 [K02732; EC 3.4.25.1]
PSMB2 (101531524): proteasome subunit beta type-2 isoform X1 [K02734; EC 3.4.25.1]
PSMB3 (101528419): proteasome subunit beta type-3 [K02735; EC 3.4.25.1]
PSMB4 (101531019): proteasome subunit beta type-4 [K02736; EC 3.4.25.1]
PSMB5 (101518465): proteasome subunit beta type-5 [K02737; EC 3.4.25.1]
PSMB6 (101520939): proteasome subunit beta type-6 [K02738; EC 3.4.25.1]
PSMB7 (101519065): proteasome subunit beta type-7 [K02739; EC 3.4.25.1]
HRAS (101531636): GTPase HRas [K02833]
FZD9 (101519524): frizzled-9 [K02842]
FZD10 (101520287): frizzled-10 [K02842]
101519104: ubiquitin-40S ribosomal protein S27a-like [K02977]
RPS27A (101526637): ubiquitin-40S ribosomal protein S27a [K02977]
101535232: ubiquitin-like [K02977]
PSMD2 (101526204): 26S proteasome non-ATPase regulatory subunit 2 isoform X3 [K03028]
PSMD4 (101529788): 26S proteasome non-ATPase regulatory subunit 4 isoform X1 [K03029]
PSMD14 (101524760): 26S proteasome non-ATPase regulatory subunit 14 [K03030]
PSMD8 (101518333): 26S proteasome non-ATPase regulatory subunit 8 [K03031]
PSMD1 (101520787): 26S proteasome non-ATPase regulatory subunit 1 [K03032]
101530323: LOW QUALITY PROTEIN: 26S proteasome non-ATPase regulatory subunit 1-like [K03032]
PSMD3 (101530301): 26S proteasome non-ATPase regulatory subunit 3 [K03033]
PSMD12 (101524737): 26S proteasome non-ATPase regulatory subunit 12 isoform X1 [K03035]
PSMD11 (101530720): 26S proteasome non-ATPase regulatory subunit 11 [K03036]
PSMD6 (101534207): 26S proteasome non-ATPase regulatory subunit 6 isoform X1 [K03037]
101523268: 26S proteasome non-ATPase regulatory subunit 7-like [K03038]
PSMD7 (101533164): 26S proteasome non-ATPase regulatory subunit 7 [K03038]
PSMD13 (101530419): 26S proteasome non-ATPase regulatory subunit 13 [K03039]
PSMC1 (101516583): 26S proteasome regulatory subunit 4 isoform X1 [K03062]
PSMC4 (101517447): 26S proteasome regulatory subunit 6B [K03063]
101535756: 26S proteasome regulatory subunit 6B-like [K03063]
PSMC6 (101530445): 26S proteasome regulatory subunit 10B isoform X1 [K03064]
PSMC3 (101524950): 26S proteasome regulatory subunit 6A [K03065]
PSMC5 (101530966): 26S proteasome regulatory subunit 8 [K03066]
LRP5 (101517031): low-density lipoprotein receptor-related protein 5 [K03068]
LRP6 (101517587): low-density lipoprotein receptor-related protein 6 [K03068]
FRAT1 (101520075): proto-oncogene FRAT1 [K03069]
GSK3B (101533693): glycogen synthase kinase-3 beta isoform X1 [K03083; EC 2.7.11.26]
CSNK2A1 (101522550): casein kinase II subunit alpha [K03097; EC 2.7.11.1]
CSNK2A2 (101532766): casein kinase II subunit alpha' [K03097; EC 2.7.11.1]
CSNK2B (101523254): casein kinase II subunit beta [K03115]
TNF (101525561): tumor necrosis factor isoform X2 [K03156]
TNFRSF1A (101530319): tumor necrosis factor receptor superfamily member 1A [K03158]
TRAF2 (101527835): TNF receptor-associated factor 2 isoform X2 [K03173; EC 2.3.2.27]
UBA1 (101528880): ubiquitin-like modifier-activating enzyme 1 [K03178; EC 6.2.1.45]
WNT1 (101526533): proto-oncogene Wnt-1 [K03209]
EIF2S1 (101522715): eukaryotic translation initiation factor 2 subunit 1 [K03237]
CAT (101520818): catalase [K03781; EC 1.11.1.6]
CAPN2 (101532667): calpain-2 catalytic subunit [K03853; EC 3.4.22.53]
ND1 (2717280): NADH dehydrogenase subunit 1 [K03878; EC 7.1.1.2]
ND2 (2717281): NADH dehydrogenase subunit 2 [K03879; EC 7.1.1.2]
ND3 (2717278): NADH dehydrogenase subunit 3 [K03880; EC 7.1.1.2]
ND4 (2717282): NADH dehydrogenase subunit 4 [K03881; EC 7.1.1.2]
ND4L (2717283): NADH dehydrogenase subunit 4L [K03882; EC 7.1.1.2]
ND5 (2717284): NADH dehydrogenase subunit 5 [K03883; EC 7.1.1.2]
ND6 (2717274): NADH dehydrogenase subunit 6 [K03884; EC 7.1.1.2]
NDUFS1 (101535652): NADH-ubiquinone oxidoreductase 75 kDa subunit, mitochondrial isoform X1 [K03934; EC 7.1.1.2]
NDUFS2 (101516596): NADH dehydrogenase [ubiquinone] iron-sulfur protein 2, mitochondrial [K03935; EC 7.1.1.2]
NDUFS3 (101524169): NADH dehydrogenase [ubiquinone] iron-sulfur protein 3, mitochondrial [K03936; EC 7.1.1.2]
NDUFS4 (101521307): NADH dehydrogenase [ubiquinone] iron-sulfur protein 4, mitochondrial [K03937]
NDUFS5 (101523703): NADH dehydrogenase [ubiquinone] iron-sulfur protein 5 [K03938]
NDUFS6 (101535733): NADH dehydrogenase [ubiquinone] iron-sulfur protein 6, mitochondrial [K03939]
NDUFS7 (101536539): NADH dehydrogenase [ubiquinone] iron-sulfur protein 7, mitochondrial [K03940; EC 7.1.1.2]
NDUFS8 (101529822): NADH dehydrogenase [ubiquinone] iron-sulfur protein 8, mitochondrial [K03941; EC 7.1.1.2]
NDUFV1 (101528278): NADH dehydrogenase [ubiquinone] flavoprotein 1, mitochondrial isoform X1 [K03942; EC 7.1.1.2]
NDUFV2 (101522189): NADH dehydrogenase [ubiquinone] flavoprotein 2, mitochondrial [K03943; EC 7.1.1.2]
NDUFA1 (101525197): NADH dehydrogenase [ubiquinone] 1 alpha subcomplex subunit 1 [K03945]
NDUFA2 (101523365): NADH dehydrogenase [ubiquinone] 1 alpha subcomplex subunit 2 [K03946]
NDUFA3 (101534341): NADH dehydrogenase [ubiquinone] 1 alpha subcomplex subunit 3 [K03947]
COXFA4 (101519503): cytochrome c oxidase subunit NDUFA4 [K03948]
COXFA4L2 (101521864): NADH dehydrogenase [ubiquinone] 1 alpha subcomplex subunit 4-like 2 [K03948]
101536286: NADH dehydrogenase (ubiquinone) 1 alpha subcomplex subunit 4 [K03948]
NDUFA5 (101535919): NADH dehydrogenase [ubiquinone] 1 alpha subcomplex subunit 5 isoform X1 [K03949]
105942600: NADH dehydrogenase (ubiquinone) 1 alpha subcomplex subunit 5 [K03949]
NDUFA6 (101535622): NADH dehydrogenase [ubiquinone] 1 alpha subcomplex subunit 6 isoform X2 [K03950]
NDUFA7 (105942376): NADH dehydrogenase [ubiquinone] 1 alpha subcomplex subunit 7 [K03951]
NDUFA8 (101535063): NADH dehydrogenase (ubiquinone) 1 alpha subcomplex subunit 8 [K03952]
NDUFA9 (101529815): NADH dehydrogenase [ubiquinone] 1 alpha subcomplex subunit 9, mitochondrial [K03953]
